Pantothenate and CoA biosynthesis - Erwinia persicina
KEGG pathway epe00770
Organism: Erwinia persicina (Prokaryotes > Bacteria > Enterobacteria > Erwinia)
Genes are placed on KEGG's reference pathway by orthology. The organism may not use every step.
Class: Metabolism > Metabolism of cofactors and vitamins

[Pantothenate biosynthesis, valine/L-aspartate => pantothenate (module M00119, complete in this genome)]
1) L-Valine <=> 3-Methyl-2-oxobutanoic acid. L-Valine + 2-Oxoglutarate <=> 3-Methyl-2-oxobutanoic acid + L-Glutamate (R01214, EC 2.6.1.42). Catalysed by branched-chain amino acid aminotransferase: CI789_17815.
2) 3-Methyl-2-oxobutanoic acid => 2-Dehydropantoate. 5,10-Methylenetetrahydrofolate + 3-Methyl-2-oxobutanoic acid + H2O <=> Tetrahydrofolate + 2-Dehydropantoate (R01226, EC 2.1.2.11). Catalysed by 3-methyl-2-oxobutanoate hydroxymethyltransferase: panB (CI789_14585).
3) 2-Dehydropantoate <=> (R)-Pantoate. (R)-Pantoate + NADP+ <=> 2-Dehydropantoate + NADPH + H+ (R02472, EC 1.1.1.169). Catalysed by 2-dehydropantoate 2-reductase: CI789_13590.
4) New starting compound: L-Aspartate => beta-Alanine. L-Aspartate <=> beta-Alanine + CO2 (R00489, EC 4.1.1.11). Catalysed by aspartate 1-decarboxylase: panD (CI789_14595).
5) (R)-Pantoate + beta-Alanine => Pantothenate. ATP + (R)-Pantoate + beta-Alanine <=> AMP + Diphosphate + Pantothenate (R02473, EC 6.3.2.1). Catalysed by pantoate--beta-alanine ligase: CI789_14590.

[Coenzyme A biosynthesis, pantothenate => CoA (module M00120, complete in this genome)]
1) Pantothenate => D-4'-Phosphopantothenate. ATP + Pantothenate <=> ADP + D-4'-Phosphopantothenate (R03018, EC 2.7.1.33). Catalysed by type I pantothenate kinase: CI789_17405.
2) D-4'-Phosphopantothenate => (R)-4'-Phosphopantothenoyl-L-cysteine. CTP + D-4'-Phosphopantothenate + L-Cysteine <=> CMP + Diphosphate + (R)-4'-Phosphopantothenoyl-L-cysteine (R04231, EC 6.3.2.5). Catalysed by phosphopantothenoylcysteine decarboxylase / phosphopantothenate---cysteine ligase: coaBC (CI789_18300).
3) (R)-4'-Phosphopantothenoyl-L-cysteine => Pantetheine 4'-phosphate. (R)-4'-Phosphopantothenoyl-L-cysteine <=> Pantetheine 4'-phosphate + CO2 (R03269, EC 4.1.1.36). Catalysed by phosphopantothenoylcysteine decarboxylase / phosphopantothenate---cysteine ligase: coaBC.
4) Pantetheine 4'-phosphate <=> Dephospho-CoA. ATP + Pantetheine 4'-phosphate <=> Diphosphate + Dephospho-CoA (R03035, EC 2.7.7.3). Catalysed by pantetheine-phosphate adenylyltransferase: CI789_18275.
5) Dephospho-CoA => CoA. ATP + Dephospho-CoA <=> ADP + CoA (R00130, EC 2.7.1.24). Catalysed by dephospho-CoA kinase: CI789_14820.

[Further reactions]
* 3-Aminopropanal => beta-Alanine. 3-Aminopropanal + NAD+ + H2O <=> beta-Alanine + NADH + H+ (R00904, EC 1.2.1.3). Catalysed by aldehyde dehydrogenase (NAD+): CI789_04815, CI789_18740.
* Pantetheine 4'-phosphate <=> Dephospho-CoA. Dephospho-CoA + H2O <=> Pantetheine 4'-phosphate + AMP (R03036, EC 3.6.1.9). Catalysed by nucleoside triphosphate diphosphatase: CI789_00535.
* CoA + Apo-[acyl-carrier protein] => Acyl-carrier protein + Adenosine 3',5'-bisphosphate. CoA + Apo-[acyl-carrier protein] <=> Adenosine 3',5'-bisphosphate + Acyl-carrier protein (R01625, EC 2.7.8.7). Catalysed by holo-[acyl-carrier protein] synthase: acpS (CI789_01310).
* Acyl-carrier protein => Pantetheine 4'-phosphate + Apo-[acyl-carrier protein]. Acyl-carrier protein + H2O <=> Pantetheine 4'-phosphate + Apo-[acyl-carrier protein] (R01623, EC 3.1.4.14). Catalysed by acyl carrier protein phosphodiesterase: CI789_13685.
* Pyruvate => (S)-2-Acetolactate. (S)-2-Acetolactate + CO2 <=> 2 Pyruvate (R00226, EC 2.2.1.6). Catalysed by acetolactate synthase I/II/III large subunit: CI789_17825, CI789_18605, CI789_14950; acetolactate synthase I/III small subunit: CI789_14945; acetolactate synthase II small subunit: CI789_17820.
* (S)-2-Acetolactate => (R)-2,3-Dihydroxy-3-methylbutanoate. (R)-2,3-Dihydroxy-3-methylbutanoate + NADP+ <=> (S)-2-Acetolactate + NADPH + H+ (R04439, EC 1.1.1.86). Catalysed by ketol-acid reductoisomerase: CI789_17795.
* (R)-2,3-Dihydroxy-3-methylbutanoate => 3-Methyl-2-oxobutanoic acid. (R)-2,3-Dihydroxy-3-methylbutanoate <=> 3-Methyl-2-oxobutanoic acid + H2O (R04441, EC 4.2.1.9). Catalysed by dihydroxy-acid dehydratase: CI789_17810.
* Pantetheine => Pantetheine 4'-phosphate. ATP + Pantetheine <=> ADP + Pantetheine 4'-phosphate (R02971, EC 2.7.1.33). Catalysed by type I pantothenate kinase: CI789_17405.
* N-((R)-Pantothenoyl)-L-cysteine => (R)-4'-Phosphopantothenoyl-L-cysteine. ATP + N-((R)-Pantothenoyl)-L-cysteine <=> ADP + (R)-4'-Phosphopantothenoyl-L-cysteine (R04391, EC 2.7.1.33). Catalysed by type I pantothenate kinase: CI789_17405.

[Modules complete in this genome]
* Valine/isoleucine biosynthesis, pyruvate => valine / 2-oxobutanoate => isoleucine (M00019)
* Pantothenate biosynthesis, valine/L-aspartate => pantothenate (M00119)
* Coenzyme A biosynthesis, pantothenate => CoA (M00120)
